L-leucine biosynthesis in Rothia nasimurium

Class: Amino-acid biosynthesis. Proteins placed by automatic annotation (unreviewed entries).

Sub-pathway: L-leucine from 3-methyl-2-oxobutanoate
Step 1 of 4: 2-isopropylmalate synthase (EC 2.3.3.13). Genes: leuA (A7979_00305, A0A1Y1RRH4)
  3-methyl-2-oxobutanoate + acetyl-CoA + H2O = (2S)-2-isopropylmalate + CoA + H(+) [RHEA:21524]
Step 2 of 4: 3-isopropylmalate dehydratase (EC 4.2.1.33). Genes: leuC (A7979_01645, A0A1Y1RS52), leuD (A7979_01640, A0A1Y1RS57)
  (2R,3S)-3-isopropylmalate = (2S)-2-isopropylmalate [RHEA:32287]
Step 4 of 4: branched-chain-amino-acid transaminase (EC 2.6.1.42). Genes: A7979_01705 (A0A1Y1RR76)
  L-valine + 2-oxoglutarate = 3-methyl-2-oxobutanoate + L-glutamate [RHEA:24813]
  L-isoleucine + 2-oxoglutarate = (S)-3-methyl-2-oxopentanoate + L-glutamate [RHEA:24801]
  L-leucine + 2-oxoglutarate = 4-methyl-2-oxopentanoate + L-glutamate [RHEA:18321]
